Pathway: Cornified envelope formation - Cloacibacterium normanense
KEGG pathway cnr04382
Organism: Cloacibacterium normanense (Prokaryotes > Bacteria > Bacteroidota > Cloacibacterium)
Derived from the reference map by orthology, which does not show that the pathway is active here.
Only part of this genome's gene assignments is listed here.
Class: Organismal Systems > Development and regeneration

Genes:
* EB819_11620: glucosylceramidase [K01201; EC 3.2.1.45]
* hutH (EB819_09105): histidine ammonia-lyase [K01745; EC 4.3.1.3]
